phosphatidylcholine acyl editing

Organism: Fragaria vesca subsp. Vesca
Source: Fvesca_vescaCyc enzyme list, placed on PMN pathways by enzyme name (computationally predicted pathway/genome database)

Identifier: PWY-6803
Pathway class: Fatty Acid and Lipid Biosynthesis
Linked pathways: a long-chain fatty acyl-CoA -> diacylglycerol and triacylglycerol biosynthesis; an acyl-CoA -> diacylglycerol and triacylglycerol biosynthesis
Evidence in the reference record: computational

Summary (from the reference record of this pathway):
Triacyglycerols (TAG) from vegetable oils are a major source of essential fatty acids in human diet, namely polyunsaturated fatty acids (PUFA) linoleate (18:2) and linolenate (18:3). In oilseeds, TAG is synthesized via the Kennedy pathway, where the precursor diacylglycerol (DAG) is de novo synthesized from glycerol-3-phosphate. In addition to the Kennedy pathway, there are several other paths supplying DAG for TAG biosynthesis during seed development in plants [PMID 19329563]. They involve a reverse activity of CDP-choline:1,2-diacylglycerol cholinephosphotransferas, and/or a novel enzyme phosphatidylcholine:diacylglycerol cholinephosphotransferase. Since further desaturation of 18:1 to form 18:2 and 18:3 occurs mainly in phosphatidylcholine (PC), these alternative paths can provide PC-derived DAG species which are enriched in PUFA for TAG synthesis. Further more, an acyl editing (acyl exchange) mechanism also exists that can further enrich PUFA in oilseed TAG [PMID 19329563]. Acyl exchange between acyl-CoA and PC has been detected in a number of plant species including microsomal preparations of developing safflower cotyledons [PMID 6497849] and developing soybean embryos [PMID 19329563]. Further experiments are required to reveal whether a reverse activity of acyl-CoA:lysophosphatidylcholine acyltransferase (LPCAT, 2.3.1.23) or a phospholipase A (3.1.1.4, 3.1.1.32), or both are involved in acyl-CoA and lysophosphatidylcholine generation [PMID 19329563]. In either case, PC-derived acyl-CoAs, which are rich in PUFA, can feed into the Kennedy pathway for TAG synthesis. Lysophosphatidylcholines can be converted back to PC to replenish the PC pool by the forward reaction of 2.3.1.23. In addition, in the forward reaction de novo synthesized acyl-CoAs can be incorporated into PC.

Reaction steps:
1. a phosphatidylcholine + H2O => a 1-lysophosphatidylcholine + a fatty acid + H+ (EC 3.1.1.32; PHOSPHOLIPASE-A1-RXN)
   enzyme: phospholipase A1, encoded by FvH4_2g14990, FvH4_2g22500, FvH4_2g22680, FvH4_2g22960, FvH4_2g22990, FvH4_6g47690, FvH4_2g35070, FvH4_7g10210, FvH4_3g02460, FvH4_3g04960, FvH4_3g08010, FvH4_3g12200, FvH4_3g29780, FvH4_7g32360, FvH4_4g02600, FvH4_4g04170, FvH4_4g04171, FvH4_4g11680, FvH4_4g15700, FvH4_4g17380, FvH4_4g25830, FvH4_5g10900, FvH4_5g16130, FvH4_5g19750, FvH4_5g19760, FvH4_5g19980, FvH4_6g00170, FvH4_1g09310, FvH4_6g15830, FvH4_1g25210, FvH4_1g25590, FvH4_6g27580, FvH4_2g12290
2. a phosphatidylcholine + H2O => a 2-lysophosphatidylcholine + a fatty acid + H+ (EC 3.1.1.4; PHOSPHOLIPASE-A2-RXN)
   enzyme: phosphatidylcholine sn-2 acylhydrolase, encoded by FvH4_2g23520, FvH4_2g32820, FvH4_2g34770, FvH4_2g34812, FvH4_7g19660, FvH4_3g27811, FvH4_4g02600, FvH4_4g06380, FvH4_4g24290, FvH4_5g10900, FvH4_5g26861, FvH4_1g06930, FvH4_1g09310, FvH4_1g15780, FvH4_1g15800, FvH4_2g12290
3. a phosphatidylcholine + coenzyme A <=> an acyl-CoA + a 2-lysophosphatidylcholine (EC 2.3.1.23; 2.3.1.23-RXN)
   enzyme: 1-acylglycerophosphocholine O-acyltransferase, encoded by FvH4_5g01510, FvH4_1g09860, FvH4_6g06570
   follows step 1
4. a long-chain fatty acid + coenzyme A + ATP => a long-chain fatty acyl-CoA + diphosphate + AMP (EC 6.2.1.3; RXN-7904)
   enzyme: Very long-chain acyl-CoA synthetase, encoded by FvH4_6g40470, FvH4_2g26850, FvH4_4g15110, FvH4_4g23640, FvH4_5g04520, FvH4_6g05910, FvH4_6g05940, FvH4_6g05950, FvH4_6g05960, FvH4_1g26810, FvH4_1g26850, FvH4_6g31860, FvH4_2g07450, FvH4_6g36550
   follows step 2, 1

Genes (62): FvH4_2g14990, FvH4_2g22500, FvH4_2g22680, FvH4_2g22960, FvH4_2g22990, FvH4_6g47690, FvH4_2g35070, FvH4_7g10210, FvH4_3g02460, FvH4_3g04960, FvH4_3g08010, FvH4_3g12200, FvH4_3g29780, FvH4_7g32360, FvH4_4g02600, FvH4_4g04170, FvH4_4g04171, FvH4_4g11680, FvH4_4g15700, FvH4_4g17380, FvH4_4g25830, FvH4_5g10900, FvH4_5g16130, FvH4_5g19750, FvH4_5g19760, FvH4_5g19980, FvH4_6g00170, FvH4_1g09310, FvH4_6g15830, FvH4_1g25210, FvH4_1g25590, FvH4_6g27580, FvH4_2g12290, FvH4_2g23520, FvH4_2g32820, FvH4_2g34770, FvH4_2g34812, FvH4_7g19660, FvH4_3g27811, FvH4_4g06380, FvH4_4g24290, FvH4_5g26861, FvH4_1g06930, FvH4_1g15780, FvH4_1g15800, FvH4_5g01510, FvH4_1g09860, FvH4_6g06570, FvH4_6g40470, FvH4_2g26850, FvH4_4g15110, FvH4_4g23640, FvH4_5g04520, FvH4_6g05910, FvH4_6g05940, FvH4_6g05950, FvH4_6g05960, FvH4_1g26810, FvH4_1g26850, FvH4_6g31860, FvH4_2g07450, FvH4_6g36550
